GDP-mannose metabolism

Organism: Cucumis sativus
Source: Plant Reactome R-CSA-1119628

Inferred computationally, by protein orthology, from the curated rice pathway; names of forms and residue numbers follow that pathway's proteins.

Part of: Carbohydrate metabolism

Steps in order:

(1) Mannokinase
Inputs: Man + ATP
Outputs: Man6P + ADP
Compartment: cytosol
Catalyst: Homologues of hexokinase 3 (LOC_OS01G71320), mannokinase activity (EC 2.7.1.7)
Where:
  Man = D-mannopyranose
  Man6P = D-mannopyranose 6-phosphate(2-)
  Homologues of hexokinase 3 (LOC_OS01G71320) = any of LOC101215511, LOC101208701
Next: step 3, step 2
Leads on, in another pathway, to: mannose-6-phosphate->fructose-6-phosphate (in Mannose degradation)

(2) Conversion of F6P to M6P
Inputs: Fru(6)P
Outputs: Man6P
Compartment: cytosol
Catalyst: Homologues of mannose-6-phosphate isomerase, mannose-6-phosphate isomerase activity (EC 5.3.1.8)
Where:
  Fru(6)P = beta-D-fructofuranose 6-phosphate(2-)
  Homologues of mannose-6-phosphate isomerase = any of LOC101223130, LOC101220595
Follows, from another pathway: Conversion of G6P to F6P (in Ascorbate biosynthesis)
Next: step 3

(3) Conversion of M6P to M1P
Inputs: Man6P
Outputs: alpha-D-mannose 1-phosphate
Compartment: cytosol
Catalyst: LOC101212422, phosphomannomutase activity (EC 5.4.2.8)
Leads on, in another pathway, to: Conversion of M1P to GDP-mannose (in Ascorbate biosynthesis)

Genes (5): LOC101208701, LOC101212422, LOC101215511, LOC101220595, LOC101223130